IMP biosynthesis via de novo pathway in Chitinophaga lutea

Class: Purine metabolism. Proteins placed by automatic annotation (unreviewed entries).

Sub-pathway: IMP from 5-formamido-1-(5-phospho-D-ribosyl)imidazole-4-carboxamide
Step 1 of 1: IMP cyclohydrolase (EC 3.5.4.10); phosphoribosylaminoimidazolecarboxamide formyltransferase (EC 2.1.2.3). Genes: purH (EGT74_09825, A0A3N4QCU1)
  IMP + H2O = 5-formamido-1-(5-phospho-D-ribosyl)imidazole-4-carboxamide [RHEA:18445]
  (6R)-10-formyltetrahydrofolate + 5-amino-1-(5-phospho-beta-D-ribosyl)imidazole-4-carboxamide = 5-formamido-1-(5-phospho-D-ribosyl)imidazole-4-carboxamide + (6S)-5,6,7,8-tetrahydrofolate [RHEA:22192]

Sub-pathway: N(1)-(5-phospho-D-ribosyl)glycinamide from 5-phospho-alpha-D-ribose 1-diphosphate
Step 2 of 2: phosphoribosylamine--glycine ligase (EC 6.3.4.13). Genes: purD (EGT74_11055, A0A3N4Q1A7)
  5-phospho-beta-D-ribosylamine + glycine + ATP = N(1)-(5-phospho-beta-D-ribosyl)glycinamide + ADP + phosphate + H(+) [RHEA:17453]

Sub-pathway: N(2)-formyl-N(1)-(5-phospho-D-ribosyl)glycinamide from N(1)-(5-phospho-D-ribosyl)glycinamide (10-formyl THF route)
Step 1 of 1: phosphoribosylglycinamide formyltransferase 1 (EC 2.1.2.2). Genes: purN (EGT74_07545, A0A3N4Q743)
  N(1)-(5-phospho-beta-D-ribosyl)glycinamide + (6R)-10-formyltetrahydrofolate = N(2)-formyl-N(1)-(5-phospho-beta-D-ribosyl)glycinamide + (6S)-5,6,7,8-tetrahydrofolate + H(+) [RHEA:15053]

Sub-pathway: 5-amino-1-(5-phospho-D-ribosyl)imidazole from N(2)-formyl-N(1)-(5-phospho-D-ribosyl)glycinamide
Step 1 of 2: phosphoribosylformylglycinamidine synthase (EC 6.3.5.3). Genes: purL (EGT74_21770, A0A3N4PS62), purS (EGT74_22975, A0A3N4PST2)
  N(2)-formyl-N(1)-(5-phospho-beta-D-ribosyl)glycinamide + L-glutamine + ATP + H2O = 2-formamido-N(1)-(5-O-phospho-beta-D-ribosyl)acetamidine + L-glutamate + ADP + phosphate + H(+) [RHEA:17129]
Step 1 of 2: phosphoribosylformylglycinamidine synthase (EC 6.3.5.3); glutaminase (EC 3.5.1.2). Genes: purQ (EGT74_11555, A0A3N4Q1K0)
  N(2)-formyl-N(1)-(5-phospho-beta-D-ribosyl)glycinamide + L-glutamine + ATP + H2O = 2-formamido-N(1)-(5-O-phospho-beta-D-ribosyl)acetamidine + L-glutamate + ADP + phosphate + H(+) [RHEA:17129]
  L-glutamine + H2O = L-glutamate + NH4(+) [RHEA:15889]
Step 2 of 2: phosphoribosylformylglycinamidine cyclo-ligase (EC 6.3.3.1). Genes: EGT74_01790 (A0A3N4QKM4)
  2-formamido-N(1)-(5-O-phospho-beta-D-ribosyl)acetamidine + ATP = 5-amino-1-(5-phospho-beta-D-ribosyl)imidazole + ADP + phosphate + H(+) [RHEA:23032]

Sub-pathway: 5-amino-1-(5-phospho-D-ribosyl)imidazole-4-carboxylate from 5-amino-1-(5-phospho-D-ribosyl)imidazole (N5-CAIR route)
Step 2 of 2: 5-(carboxyamino)imidazole ribonucleotide mutase (EC 5.4.99.18). Genes: purE (EGT74_26080, A0A3N4PB26)
  5-carboxyamino-1-(5-phospho-D-ribosyl)imidazole + H(+) = 5-amino-1-(5-phospho-D-ribosyl)imidazole-4-carboxylate [RHEA:13193]

Sub-pathway: 5-amino-1-(5-phospho-D-ribosyl)imidazole-4-carboxamide from 5-amino-1-(5-phospho-D-ribosyl)imidazole-4-carboxylate
Step 1 of 2: phosphoribosylaminoimidazolesuccinocarboxamide synthase (EC 6.3.2.6). Genes: purC (EGT74_14230, A0A3N4PKY8)
  5-amino-1-(5-phospho-D-ribosyl)imidazole-4-carboxylate + L-aspartate + ATP = (2S)-2-[5-amino-1-(5-phospho-beta-D-ribosyl)imidazole-4-carboxamido]succinate + ADP + phosphate + 2 H(+) [RHEA:22628]
Step 2 of 2: adenylosuccinate lyase (EC 4.3.2.2). Genes: EGT74_14430 (A0A3N4PML7)
  (2S)-2-[5-amino-1-(5-phospho-beta-D-ribosyl)imidazole-4-carboxamido]succinate = 5-amino-1-(5-phospho-beta-D-ribosyl)imidazole-4-carboxamide + fumarate [RHEA:23920]
  N(6)-(1,2-dicarboxyethyl)-AMP = fumarate + AMP [RHEA:16853]
